Pinene, camphor and geraniol degradation - Paramixta manurensis
KEGG pathway pmak00907
Organism: Paramixta manurensis (Prokaryotes > Bacteria > Enterobacteria > Paramixta)
Genes are placed on KEGG's reference pathway by orthology. The organism may not use every step.
Class: Metabolism > Metabolism of terpenoids and polyketides

## Reactions
Geraniol => Geranial. Geraniol + NADP+ <=> Geranial + NADPH + H+ (R03581, EC 1.1.1.183). Catalysed by alcohol/geraniol dehydrogenase (NADP+): PMPD1_0903.
7-Methyl-3-oxo-6-octenoyl-CoA => 5-Methylhex-4-enoyl-CoA. 7-Methyl-3-oxo-6-octenoyl-CoA + CoA <=> 5-Methylhex-4-enoyl-CoA + Acetyl-CoA (R08091, EC 2.3.1.16). Catalysed by acetyl-CoA acyltransferase: PMPD1_3060, PMPD1_4215.
(2E)-5-Methylhexa-2,4-dienoyl-CoA => 3-Hydroxy-5-methylhex-4-enoyl-CoA. (2E)-5-Methylhexa-2,4-dienoyl-CoA + H2O <=> 3-Hydroxy-5-methylhex-4-enoyl-CoA (R08093, EC 4.2.1.17). Catalysed by 3-hydroxyacyl-CoA dehydrogenase / enoyl-CoA hydratase / 3-hydroxybutyryl-CoA epimerase: PMPD1_3059; 3-hydroxyacyl-CoA dehydrogenase / enoyl-CoA hydratase / 3-hydroxybutyryl-CoA epimerase / enoyl-CoA isomerase: PMPD1_4214.
3-Hydroxy-5-methylhex-4-enoyl-CoA => 5-Methyl-3-oxo-4-hexenoyl-CoA. 3-Hydroxy-5-methylhex-4-enoyl-CoA + NAD+ <=> 5-Methyl-3-oxo-4-hexenoyl-CoA + NADH + H+ (R08094, EC 1.1.1.35). Catalysed by 3-hydroxyacyl-CoA dehydrogenase / enoyl-CoA hydratase / 3-hydroxybutyryl-CoA epimerase: PMPD1_3059; 3-hydroxyacyl-CoA dehydrogenase / enoyl-CoA hydratase / 3-hydroxybutyryl-CoA epimerase / enoyl-CoA isomerase: PMPD1_4214.
5-Methyl-3-oxo-4-hexenoyl-CoA => 3-Methylcrotonyl-CoA. 5-Methyl-3-oxo-4-hexenoyl-CoA + CoA <=> 3-Methylcrotonyl-CoA + Acetyl-CoA (R08095, EC 2.3.1.16). Catalysed by acetyl-CoA acyltransferase: PMPD1_3060, PMPD1_4215.
cis-2-Methyl-5-isopropylhexa-2,5-dienoyl-CoA => 3-Hydroxy-2,6-dimethyl-5-methylene-heptanoyl-CoA. cis-2-Methyl-5-isopropylhexa-2,5-dienoyl-CoA + H2O <=> 3-Hydroxy-2,6-dimethyl-5-methylene-heptanoyl-CoA (R06411, EC 4.2.1.17). Catalysed by 3-hydroxyacyl-CoA dehydrogenase / enoyl-CoA hydratase / 3-hydroxybutyryl-CoA epimerase: PMPD1_3059; 3-hydroxyacyl-CoA dehydrogenase / enoyl-CoA hydratase / 3-hydroxybutyryl-CoA epimerase / enoyl-CoA isomerase: PMPD1_4214.
trans-2-Methyl-5-isopropylhexa-2,5-dienoyl-CoA => 3-Hydroxy-2,6-dimethyl-5-methylene-heptanoyl-CoA. trans-2-Methyl-5-isopropylhexa-2,5-dienoyl-CoA + H2O <=> 3-Hydroxy-2,6-dimethyl-5-methylene-heptanoyl-CoA (R06412, EC 4.2.1.17). Catalysed by 3-hydroxyacyl-CoA dehydrogenase / enoyl-CoA hydratase / 3-hydroxybutyryl-CoA epimerase: PMPD1_3059; 3-hydroxyacyl-CoA dehydrogenase / enoyl-CoA hydratase / 3-hydroxybutyryl-CoA epimerase / enoyl-CoA isomerase: PMPD1_4214.
Nerol => cis-Citral. Nerol + NADP+ <=> cis-Citral + NADPH + H+ (R08083, EC 1.1.1.183). Catalysed by alcohol/geraniol dehydrogenase (NADP+): PMPD1_0903.
